Glutamate metabolism in Microcystis aeruginosa NIES 843
Subsystem of EMBL GEMs Microcystis aeruginosa NIES 843, a genome-scale metabolic model of Microcystis aeruginosa NIES 843. It holds 4 reactions and 7 genes.
The model file names no subsystems; reactions are grouped by the subsystem or pathway that their identifiers have in BiGG, VMH, KEGG or MetaCyc, so a group may be only a fragment of its pathway.

1. Glutamine synthetase (GLNS), EC 6.3.1.2
   ATP + L-Glutamate + Ammonium → ADP + L-Glutamine + H+ + Phosphate  (cytosol)
   Genes: WP_012264426.1 or WP_012265198.1

2. Glutaminase (GLUN), EC 6.3.5.5
   L-Glutamine + H2O → L-Glutamate + Ammonium  (cytosol)
   Genes: WP_002796994.1 or WP_012268204.1

3. Glutamate dehydrogenase (NADP) (GLUDy), EC 1.4.1.4
   L-Glutamate + H2O + NADP+ ⇌ 2-Oxoglutarate + H+ + NADPH + Ammonium  (cytosol)
   Genes: WP_050766270.1

4. Glutamate synthase  NADH2 (GLUSx), EC 1.4.1.14
   2-Oxoglutarate + L-Glutamine + H+ + NADH → 2 L-Glutamate + NAD+  (cytosol)
   Genes: WP_002798621.1 and WP_012265927.1